Glycogen biosynthesis in Clostridium sartagoforme

Class: Glycan biosynthesis. Proteins placed by automatic annotation (unreviewed entries).

Member: glucose-1-phosphate adenylyltransferase (EC 2.7.7.27). Genes: glgC (E5347_16475, A0A4S2DCW0), glgC (E5347_16635, A0A4V3RK87)
  alpha-D-glucose 1-phosphate + ATP + H(+) = ADP-alpha-D-glucose + diphosphate [RHEA:12120]
Member: starch synthase (EC 2.4.1.21). Genes: glgA (E5347_16480, A0A4S2DCU2)
  [(1->4)-alpha-D-glucosyl](n) + ADP-alpha-D-glucose = [(1->4)-alpha-D-glucosyl](n+1) + ADP + H(+) [RHEA:18189]
Other members. Genes: glgB (E5347_16485, A0A4S2DCV6)
